AGORA2 Clostridium butyricum DKU 01: Thiamine metabolism
Organism: Clostridium butyricum DKU 01
15 reactions and 23 genes.

1. 4-amino-5-hydroxymethyl-2-methylpyrimidine synthetase (AHMMPS)
   5-amino-1-(5-phospho-D-ribosyl)imidazole + Water → 4-Amino-5-hydroxymethyl-2-methylpyrimidine + glycolaldehyde + 0.5 O2 + hydrogenphosphate  (cytosol)
   Genes: CBDKU1_RS02340
   MetaNetX MNXR80464

2. hydroxymethylpyrimidine kinase (ATP) (HMPK1), EC 2.7.1.49
   4-Amino-5-hydroxymethyl-2-methylpyrimidine + ATP → 4-Amino-2-methyl-5-phosphomethylpyrimidine + ADP + proton  (cytosol)
   Genes: CBDKU1_RS02335
   MetaNetX MNXR2985

3. phosphomethylpyrimidine kinase (PMPK), EC 2.7.4.7
   4-Amino-2-methyl-5-phosphomethylpyrimidine + ATP → 2-Methyl-4-amino-5-hydroxymethylpyrimidine diphosphate + ADP  (cytosol)
   Genes: 1306409.3.470_18.peg
   MetaNetX MNXR69768

4. thiamine-phosphate diphosphorylase (TMPPP), EC 2.5.1.3
   2-Methyl-4-amino-5-hydroxymethylpyrimidine diphosphate + 4-Methyl-5-(2-phosphoethyl)-thiazole + proton → Diphosphate + Thiamin monophosphate  (cytosol)
   Genes: CBDKU1_RS02350
   MetaNetX MNXR55960

5. thiamine-phosphate kinase (TMPK), EC 2.7.4.16
   ATP + Thiamin monophosphate → ADP + Thiamine diphosphate  (cytosol)

6. Thiamine-phosphate diphosphorylase (TMPPP_1)
   2-Methyl-4-amino-5-hydroxymethylpyrimidine diphosphate + 4-Methyl-5-[2-(phosphonooxy)ethyl]-1,3-thiazole-2-carboxylate + 2 proton ⇌ Carbon dioxide + Diphosphate + Thiamin monophosphate  (cytosol)
   Genes: 1306409.3.1125_5.peg or 1306409.3.473_5.peg

7. 4-amino-2-methyl-5-phosphomethylpyrimidine synthetase (AMPMS2)
   5-amino-1-(5-phospho-D-ribosyl)imidazole + Water + Nicotinamide adenine dinucleotide → 4-Amino-2-methyl-5-phosphomethylpyrimidine + 2 Formate + 3 proton + Nicotinamide adenine dinucleotide - reduced  (cytosol)
   MetaNetX MNXR68362

8. 4-amino-2-methyl-5-phosphomethylpyrimidine synthetase (AMPMS3)
   5-amino-1-(5-phospho-D-ribosyl)imidazole + S-Adenosyl-L-methionine → 4-Amino-2-methyl-5-phosphomethylpyrimidine + carbon monoxide + 5-Deoxyadenosine + Formate + 2 proton + L-methionine  (cytosol)
   Genes: 1306409.3.471_16.peg

9. tRNA uracil 4-sulfurtransferase (THII)
   Adenylyl-[ThiS protein] + S-sulfanylcysteine-[IscS protein] + Nicotinamide adenine dinucleotide phosphate - reduced ⇌ AMP + HS-[IscS protein] + Nicotinamide adenine dinucleotide phosphate + Thiocarboxy-[ThiS protein]  (cytosol)
   Genes: 1306409.3.632_21.peg

10. Thiazole synthase (DXYTST)
   1-deoxy-D-xylulose 5-phosphate + Iminoglycine + Thiocarboxy-[ThiS protein] ⇌ 2-[(2R,5Z)-2-Carboxy-4-methylthiazol-5(2H)-ylidene]ethyl phosphate + 2 Water + proton + [ThiS protein]  (cytosol)
   Genes: 1306409.3.1127.peg

11. Thiamine-Triphosphatase (THMTP), EC 3.6.1.28
   Water + thiamine(1+) triphosphate(4-) → proton + hydrogenphosphate + Thiamine diphosphate  (cytosol)
   Genes: hisE [WP_002580918.1]
   KEGG R00618; MetaNetX MNXR104825

12. thiazole phosphate synthesis (THZPSN)
   ATP + L-cysteine + 1-deoxy-D-xylulose 5-phosphate + L-tyrosine → 4-Hydroxy-benzyl alcohol + 4-Methyl-5-(2-phosphoethyl)-thiazole + L-alanine + AMP + Carbon dioxide + Water + proton + Diphosphate  (cytosol)
   Genes: CBDKU1_RS05530 and unknown gene and CBDKU1_RS05520 and CBDKU1_RS05525 and unknown gene and (CBDKU1_RS15630 or WP_003430420.1 or WP_003425005.1 or CBDKU1_RS09830 or CBDKU1_RS12265)
   MetaNetX MNXR69971

13. Thiamin Pyrophosphokinase (Ec 2.7.6.2) (TMDPK)
   ATP + Thiamin → AMP + proton + Thiamine diphosphate  (cytosol)
   Genes: CBDKU1_RS09550
   KEGG R00619; MetaNetX MNXR104886

14. thiaminase (TMN), EC 3.5.99.2
   Water + Thiamin → 4-Amino-5-hydroxymethyl-2-methylpyrimidine + 4-Methyl-5-(2-hydroxyethyl)-thiazole + proton  (cytosol)
   Genes: CBDKU1_RS17560 or nagB [WP_002581510.1]
   MetaNetX MNXR5106

15. hydroxyethylthiazole kinase (HETZK), EC 2.7.1.50
   4-Methyl-5-(2-hydroxyethyl)-thiazole + ATP → 4-Methyl-5-(2-phosphoethyl)-thiazole + ADP + proton  (cytosol)
   Genes: WP_003424731.1 or CBDKU1_RS02345
   MetaNetX MNXR2946